Protoporphyrin-IX biosynthesis in Crotalus adamanteus

Class: Porphyrin-containing compound metabolism. Proteins placed by automatic annotation (unreviewed entries).

Sub-pathway: 5-aminolevulinate from glycine
Step 1 of 1: 5-aminolevulinate synthase (EC 2.3.1.37). Genes: J3RYD7
  succinyl-CoA + glycine + H(+) = 5-aminolevulinate + CO2 + CoA [RHEA:12921]

Sub-pathway: coproporphyrinogen-III from 5-aminolevulinate
Step 1 of 4: porphobilinogen synthase (EC 4.2.1.24). Genes: J3RZ10
  2 5-aminolevulinate = porphobilinogen + 2 H2O + H(+) [RHEA:24064]
Step 2 of 4: hydroxymethylbilane synthase (EC 2.5.1.61). Genes: J3S4W1, A0A0F7Z7Q6
  4 porphobilinogen + H2O = hydroxymethylbilane + 4 NH4(+) [RHEA:13185]
Step 4 of 4: uroporphyrinogen decarboxylase (EC 4.1.1.37). Genes: J3SDP2
  uroporphyrinogen III + 4 H(+) = coproporphyrinogen III + 4 CO2 [RHEA:19865]
  uroporphyrinogen I + 4 H(+) = coproporphyrinogen I + 4 CO2 [RHEA:31239]

Sub-pathway: protoporphyrin-IX from protoporphyrinogen-IX
Step 1 of 1: protoporphyrinogen oxidase (EC 1.3.3.4). Genes: J3S0K5
  protoporphyrinogen IX + 3 O2 = protoporphyrin IX + 3 H2O2 [RHEA:25576]
